# ABC transporters - Desulfovibrio ferrophilus
KEGG pathway dfl02010
Organism: Desulfovibrio ferrophilus (Prokaryotes > Bacteria > Thermodesulfobacteriota > Desulfovibrio)
The steps and any description are KEGG's general ones. This genome's genes are matched to them by orthology.
Class: Environmental Information Processing > Membrane transport

The ATP-binding cassette (ABC) transporters form one of the largest known protein families, and are widespread in bacteria, archaea, and eukaryotes. They couple ATP hydrolysis to active transport of a wide variety of substrates such as ions, sugars, lipids, sterols, peptides, proteins, and drugs. The structure of a prokaryotic ABC transporter usually consists of three components; typically two integral membrane proteins each having six transmembrane segments, two peripheral proteins that bind and hydrolyze ATP, and a periplasmic (or lipoprotein) substrate-binding protein. Many of the genes for the three components form operons as in fact observed in many bacterial and archaeal genomes. On the other hand, in a typical eukaryotic ABC transporter, the membrane spanning protein and the ATP-binding protein are fused, forming a multi-domain protein with the membrane-spanning domain (MSD) and the nucleotide-binding domain (NBD).

Interactions and regulation (reference wiring, genes placed by orthology)
- Key: -> activation, -| inhibition, => induced expression, =| repressed expression, --- binding, -+- dissociation, ..> indirect effect, -/- lost interaction, ... state change.
- Orthophosphate is linked to the complex of pstB + DFE_3203 [pstA] + pstC + DFE_0508 [pstS]/DFE_3201 [pstS] (relation type not given)
- Tungstate is linked to the complex of DFE_0638 [tupC] + DFE_0637 [tupB] + DFE_0636 [tupA] (relation type not given)
- L-Glutamine is linked to the complex of DFE_0763 [glnQ] + DFE_0762 [glnP] + glnH/DFE_0764 [glnH] (relation type not given)
- Orthophosphoric monoester is linked to the complex of DFE_1476 [phnC] + DFE_1477 [phnE]/DFE_1478 [phnE] + DFE_1475 [phnD] (relation type not given)
- Spermidine/Putrescine is linked to the complex of potA + DFE_2814 [potB] + DFE_2813 [potC] + potD (relation type not given)
- Molybdate is linked to the complex of DFE_0116 [modF] + DFE_1498 [modC] + DFE_1497 [modB] + DFE_1496 [modA] (relation type not given)
- Lipoprotein is linked to the complex of DFE_0328 [lolD] + DFE_0327 [lolC_E_F] (relation type not given)
- Lipopolysaccharide is linked to the complex of DFE_0846 [lptB] + DFE_0978 [lptG] + DFE_0979 [lptF] (relation type not given)
- Heme is linked to the complex of DFE_1645 [ccmA] + ccmB + DFE_1642 [ccmC] (relation type not given)
- Betaine/Choline/L-Proline is linked to the complex of DFE_0318 [proV] + DFE_0317 [proW] + DFE_0316 [proX]/DFE_2743 [proX]/DFE_3317 [proX] (relation type not given)
- L-Valine/L-Leucine/L-Isoleucine is linked to the complex of DFE_0708 [livF] group (DFE_0708 [livF], DFE_1635 [livF], DFE_2065 [livF], DFE_2374 [livF], DFE_3309 [livF]) + livG group (livG, livG4, DFE_0703 [livG], DFE_1636 [livG], DFE_3310 [livG]) + livM4 group (livM4, DFE_0706 [livM], DFE_1637 [livM], DFE_2064 [livM], DFE_3311 [livM]) + DFE_0705 [livH] group (DFE_0705 [livH], DFE_1638 [livH], DFE_2063 [livH], DFE_2371 [livH], DFE_3312 [livH]) + DFE_0618 [livK] group (DFE_0618 [livK], DFE_0707 [livK], DFE_1639 [livK], DFE_2062 [livK], DFE_2335 [livK], DFE_2370 [livK], DFE_2451 [livK], DFE_3313 [livK], DFE_3315 [livK]) (relation type not given)
- Phospholipid is linked to the complex of DFE_2108 [mlaF] + DFE_0870 [mlaE]/DFE_2109 [mlaE] + DFE_0868 [mlaD]/DFE_2107 [mlaD] (relation type not given)
- Adenosine/Inosine/Uridine is linked to the complex of DFE_0298 [bmpA]/DFE_1867 [bmpA] + DFE_0296 [nupC]/DFE_1870 [nupC] + DFE_0295 [nupA]/DFE_1868 [nupA] + DFE_0297 [nupB]/DFE_1869 [nupB] (relation type not given)
- Zinc cation is linked to the complex of DFE_1968 [znuC] + DFE_1967 [znuB] + DFE_1969 [znuA]/DFE_3098 [znuA] (relation type not given)
- AI-2/D-Ribose/D-Xylose is linked to DFE_0782 [rbsB] (relation type not given)
- Cobalt ion is linked to the complex of DFE_1301 [cbiQ] + DFE_0521 [cbiM] + DFE_1302 [cbiO] (relation type not given)
- Nickel is linked to the complex of DFE_1301 [cbiQ] + DFE_0521 [cbiM] + DFE_1302 [cbiO] + DFE_1536 [cbiK] (relation type not given)
- Glycerol is linked to the complex of DFE_2506 [glpS] + malG + DFE_2504 [glpP] + DFE_2501 [glpV] + DFE_2505 [glpT] (relation type not given)

Genes
- DFE_0636: ABC transporter, periplasmic substrate-binding protein [K05772]
- DFE_0637: binding-protein-dependent transport systems inner membrane component [K05773]
- DFE_0638: ABC transporter [K06857; EC 7.3.2.6]
- DFE_1496: molybdenum ABC transporter periplasmic molybdate-binding protein [K02020]
- DFE_1497: molybdate ABC transporter inner membrane subunit [K02018]
- DFE_1498: ABC transporter [K02017; EC 7.3.2.5]
- DFE_0116: ABC-type molybdenum transport system, ATPase component/photorepair protein PhrA [K05776]
- potD (DFE_2816): extracellular solute-binding protein family 1 [K11069]
- DFE_2813: binding-protein-dependent transport system inner membrane protein [K11070]
- DFE_2814: binding-protein-dependent transport system inner membrane protein [K11071]
- potA (DFE_2815): Spermidine/putrescine import ATP-binding protein PotA [K11072; EC 7.6.2.11]
- DFE_0316: glycine/betaine ABC transporter substrate-binding protein [K02002]
- DFE_2743: glycine/betaine ABC transporter substrate-binding protein [K02002]
- DFE_3317: glycine betaine ABC transporter periplasmic subunit [K02002]
- DFE_0317: glycine/betaine ABC transporter permease [K02001]
- DFE_0318: glycine/betaine/L-proline ABC transporter ATPase [K02000; EC 7.6.2.9]
- DFE_0868: uncharacterized protein [K02067]
- DFE_2107: mammalian cell entry related domain protein [K02067]
- DFE_0870: ABC transporter permease protein [K02066]
- DFE_2109: organic solvents resistance ABC transporter permease [K02066]
- DFE_2108: ABC transporter [K02065]
- DFE_0298: basic membrane lipoprotein [K07335]
- DFE_1867: basic membrane lipoprotein [K07335]
- DFE_0297: inner-membrane translocator [K23535]
- DFE_1869: inner-membrane translocator [K23535]
- DFE_0296: inner-membrane translocator [K23536]
- DFE_1870: inner-membrane translocator [K23536]
- DFE_0295: monosaccharide-transporting ATPase [K23537]
- DFE_1868: ABC transporter [K23537]
- DFE_0782: sugar-binding protein [K10439]
- DFE_2501: extracellular solute-binding protein family 1 [K17321]
- DFE_2504: sugar abc transporter, permease protein [K17322]
- malG (DFE_2503): protein MalG [K17323]
- DFE_2506: toluene ABC transporter ATP-binding protein [K17324]
- DFE_2505: ABC transporter related protein [K17325]
- DFE_0508: ABC-type phosphate transport system, periplasmic component [K02040]
- DFE_3201: phosphate binding protein [K02040]
- pstC (DFE_3202): phosphate ABC transporter permease PstC [K02037]
- DFE_3203: phosphate ABC transporter permease [K02038]
- pstB (DFE_3210): phosphate import ATP-binding protein PstB [K02036; EC 7.3.2.1]
- DFE_1475: phosphonate ABC transporter substrate-binding protein [K02044]
- DFE_1477: phosphonate ABC transporter permease [K02042]
- DFE_1478: phosphonate ABC transporter permease [K02042]
- DFE_1476: phosphonate ABC transporter ATPase [K02041; EC 7.3.2.2]
- glnH (DFE_0761): ABC transporter glutamine-binding protein glnH [K10036]
- DFE_0764: glutamine ABC transporter, periplasmic glutamine-binding protein [K10036]
- DFE_0762: polar amino acid ABC transporter inner membrane subunit [K10037]
- DFE_0763: methionine ABC transporter ATP-binding protein [K10038; EC 7.4.2.1]
- DFE_0618: extracellular ligand-binding receptor [K01999]
- DFE_0707: ABC transporter substrate binding protein precursor [K01999]
- DFE_1639: ABC transporter substrate binding protein precursor [K01999]
- DFE_2062: extracellular ligand-binding receptor [K01999]
- DFE_2335: uncharacterized protein [K01999]
- DFE_2370: ABC transporter substrate binding protein precursor [K01999]
- DFE_2451: putative ABC transporter substrate binding protein [K01999]
- DFE_3313: ABC transporter substrate binding protein precursor [K01999]
- DFE_3315: ABC transporter substrate binding protein precursor [K01999]
- DFE_0705: inner-membrane translocator [K01997]
- DFE_1638: ABC transporter permease [K01997]
- DFE_2063: inner-membrane translocator [K01997]
- DFE_2371: inner-membrane translocator [K01997]
- DFE_3312: inner-membrane translocator [K01997]
- DFE_0706: ABC transporter permease [K01998]
- DFE_1637: ABC transporter permease [K01998]
- DFE_2064: ABC transporter [K01998]
- livM4 (DFE_2372): LivM4 protein [K01998]
- DFE_3311: ABC transporter permease [K01998]
- DFE_0703: ABC transporter-like protein [K01995]
- DFE_1636: ABC transporter ATP-binding protein [K01995]
- livG (DFE_2061): high-affinity branched-chain amino acid transport ATP-binding protein LivG [K01995]
- livG4 (DFE_2373): protein LivG4 [K01995]
- DFE_3310: ABC transporter ATP-binding protein [K01995]
- DFE_0708: amino acid/amide ABC transporter ATP-binding protein 2, HAAT family [K01996]
- DFE_1635: ABC transporter [K01996]
- DFE_2065: ABC transporter [K01996]
- DFE_2374: ABC transporter [K01996]
- DFE_3309: ABC transporter [K01996]
- DFE_1969: ABC-type metal ion transport system, periplasmic component/surface adhesin [K09815]
- DFE_3098: ABC-type metal ion transporter, periplasmic subunit [K09815]
- DFE_1967: ABC-3 protein [K09816]
- DFE_1968: ABC transporter related protein [K09817; EC 7.2.2.20]
- DFE_0521: cobalamin (vitamin B12) biosynthesis protein CbiM [K02007]
- DFE_1301: cobalt ABC transporter, inner membrane subunit CbiQ [K02008]
- DFE_1302: iron ABC transporter ATPase [K02006]
- DFE_1536: ABC-type Co2+ transport system, periplasmic component [K10094]
- DFE_1300: additional component of nickel ABC transport system [K16915]
- DFE_0327: lipoprotein releasing system transmembrane protein LolC/E family [K09808]
- DFE_0328: ABC transporter ATP-binding protein [K09810; EC 7.6.2.-]
- DFE_1642: cytochrome c assembly protein [K02195]
- ccmB (DFE_1644): heme exporter protein [K02194]
- DFE_1645: heme-transporting ATPase [K02193; EC 7.6.2.5]
- DFE_0979: permease YjgP/YjgQ family protein [K07091]
- DFE_0978: permease YjgP/YjgQ family protein [K11720]
- DFE_0846: sulfate-transporting ATPase [K06861; EC 7.5.2.5]
- DFE_2637: cell division protein FtsX [K09811]
- DFE_2638: cell division ATP-binding protein FtsE [K09812]
- DFE_0967: ABC transporter related protein [K11085; EC 7.5.2.6]
- DFE_0286: ABC transporter related protein [K12541]
- DFE_0287: peptide-transporting ATPase [K12541]
